One subsystem of EMBL GEMs Kineococcus radiotolerans SRS30216 ATCC BAA 149, a genome-scale metabolic model of Kineococcus radiotolerans SRS30216 ATCC BAA 149: 3 reactions and 2 genes.
The model file names no subsystems; reactions are grouped by the subsystem or pathway that their identifiers have in BiGG, VMH, KEGG or MetaCyc, so a group may be only a fragment of its pathway.

reaction | equation | compartment | EC | gene rule | PMID
Fatty acid  CoA ligase  hexadecanoate | ATP + CoA + Hexadecanoate (n-C16:0) → AMP + Palmitoyl-CoA (n-C16:0CoA) + Diphosphate | cytosol | 6.2.1.3 | WP_012086771.1 or WP_012087037.1 | -
Fatty acid  CoA ligase  hexadecenoate | ATP + CoA + Hexadecenoate (n-C16:1) → AMP + Hexadecenoyl-CoA (n-C16:1CoA) + Diphosphate | cytosol | - | WP_012086771.1 | -
Fatty acid  CoA ligase  octadecenoate | ATP + CoA + Octadecenoate (n-C18:1) → AMP + Octadecenoyl-CoA (n-C18:1CoA) + Diphosphate | cytosol | - | WP_012086771.1 | -

Genes: WP_012086771.1, WP_012087037.1

Subsystem: Fatty acid activation